methyl indole-3-acetate interconversion

Organism: Corchorus capsularis
Source: CcapsularisCyc enzyme list, placed on PMN pathways by enzyme name (computationally predicted pathway/genome database)

Identifier: PWY-6303
Synonyms: MeIAA interconversion; Methyl IAA biosynthesis
Pathway class: Auxin Biosynthesis; Metabolite Interconversion
Linked pathways: (indol-3-yl)acetate -> indole-3-acetate biosynthesis II
Evidence in the reference record: experimental
References: PMID 16169896, 18467465

Summary (from the reference record of this pathway):
Indole-3-acetic acid (IAA) is an abundant form of the potent phytohormone auxin. It affects many aspects of plant growth and development and also participates in responses to biotic and abiotic stimuli [PMID 15749753, 18541211]. IAA can be conjugated to a number of small molecules, including sugars and amino acids and it can be modified with additional functional groups, including a methyl group. All of these additions, including methylation, can affect the biological activity and biochemical properties of this important hormone [PMID 15749753]. The biological relevance of methyl IAA (MeIAA) is still under investigation. The addition of a methyl group to IAA converts it from an acid to a nonpolar compound and should enable it to cross membranes more easily. [PMID 18467465]. Some experiments suggest that MeIAA is an inactive form of IAA [PMID 18467465]. On the other hand, several studies have shown that the exogenous application of MeIAA can cause auxin-like phenotypic changes in plants, and, in some cases, the phenotypes are even stronger than when IAA is applied directly [PMID 16169896, 17926040]. Therefore, if MeIAA is inactive, this suggests that plants must have adequate levels of MeIAA methylesterase activity to convert exogenously applied MeIAA to IAA. Endogenous MeIAA, like methyl salicylate [PMID 17916738], may be a transport form of the hormone that is moved from its site of production to a site of auxin activity and then transformed into active IAA by methylesterases [PMID 18467465]. MeIAA is difficult to detect in plants [PMID 16169896, 18467465], and this compound only accumulates at very low levels in Arabidopsis [PMID 18367217] however it has been observed in a number of plant species (catalogued in KNApSAcK). In addition, the phenotypic effects caused by changes the levels of IAMT or MES activity in plants argue that this pathway is important for normal plant growth and development [PMID 16169896, 18467465]. Additional work will be needed to clarify the biological role of MeIAA and to identify the taxonomic distribution of this pathway that can reversibly methylate an important regulator of plant growth, development, and environmental response. Please note: Neither MeIAA nor MeIAA methylesterase activity have been experimentally verified in Populus trichocarpa or Picea glauca even though both have active IAA methyltransferases [PMID 17499822, 19369216]. However, it seems likely that the back reaction occurs. Notably, Populus trichocarpa and other Picea species do have predicted proteins with high similarity to the MeIAA methylesterase from Arabidopsis.

Reactions in order:
1. S-adenosyl-L-methionine + (indol-3-yl)acetate => methyl (indol-3-yl)acetate + S-adenosyl-L-homocysteine (EC 2.1.1.278; RXN-9825)
   enzyme: indole-3-acetate carboxyl methyltransferase, encoded by CCACVL1_11323
   follows step 2
2. methyl (indol-3-yl)acetate + H2O => H+ + (indol-3-yl)acetate + methanol (EC 3.1.1.1; RXN-10711)
   no enzyme is linked to this step in the database

Genes (1): CCACVL1_11323
